Organism: Zostera marina
Source: MapMan bin assignment (PLAZA 5.0)

Genes assigned to this bin (2):
- Zosma02g03350
- Zosma06g01260

MapMan bin: Vesicle trafficking > post-Golgi trafficking > clathrin coated vesicle (CCV) machinery > AP-2 cargo adaptor complex > medium subunit mu (AP2M)
Identifier: 22.3.1.3.3
Parent bin: Vesicle trafficking > post-Golgi trafficking > clathrin coated vesicle (CCV) machinery > AP-2 cargo adaptor complex
